One subsystem of 272917.10 (emmamglass/ProbioticsAndWomensHealth), a genome-scale metabolic model of Planococcus chinensis: 4 reactions and 14 genes.
The model file names no subsystems; reactions are grouped by the subsystem or pathway that their identifiers have in BiGG, VMH, KEGG or MetaCyc, so a group may be only a fragment of its pathway.
The model names genes by KEGG entries, such as poa:CW731_04155. These are probably homologs, not this organism's own genes.

reaction | equation | compartment | EC | gene rule | PMID
3'-Phospho-5'-Adenylyl Sulfate 3'-Phosphohydrolase | 3-phosphoadenylylsulfate + H2O => Phosphate + APS | cytosol | 3.1.3.7 | poa:CW731_04155 or bip:Bint_1164 or pdg:BCM40_09965 | -
alkanesulfonate, reduced-FMN:oxygen oxidoreductase | Alkanesulfonate + FMNH2 + O2 <=> FMN + Sulfite + RCHO + H2O | cytosol | 1.14.14.5 | ret:RHE_PB00119 or pam:PANA_1376 or pgq:FK545_04300 or toq:HCG51_03675 or ret:RHE_PB00125 or pgq:FK545_03630 | -
thiosulfate:cyanide sulfurtranserase | HCN + H2S2O3 <=> Thiocyanate + H+ + Sulfite | cytosol | 2.8.1.1 | ipo:Ilyop_2771 or ppla:BBI15_04495 or pgq:FK545_11600 or nph:NP_2670A | -
L-Homocysteine Hydrogen-Sulfide-Lyase (Deaminating; 2-Oxobutanoate-Forming) | H2O + Homocysteine => NH3 + H+ + 2-Oxobutyrate + H2S | cytosol | 4.4.1.2 | phc:BBI08_09600 | -

Genes: poa:CW731_04155, bip:Bint_1164, pdg:BCM40_09965, ret:RHE_PB00119, pam:PANA_1376, pgq:FK545_04300, toq:HCG51_03675, ret:RHE_PB00125, pgq:FK545_03630, ipo:Ilyop_2771, ppla:BBI15_04495, pgq:FK545_11600, nph:NP_2670A, phc:BBI08_09600

Subsystem: Sulfur metabolism